A KEGG organism pathway
Organism: Salinigranum rubrum (Prokaryotes > Archaea > Methanobacteriota > Salinigranum)
Projected from a reference pathway through KEGG orthologs, so not all of it need apply to this organism.

## Reactions
* Benzyl alcohol => Benzaldehyde. Benzyl alcohol + NAD+ <=> Benzaldehyde + NADH + H+ (R01763, EC 1.1.1.90). Catalysed by aryl-alcohol dehydrogenase: C2R22_17680.
* 3-Chloro-2-methyldienelactone => 3-Chloro-2-methylmaleylacetate. 3-Chloro-2-methyldienelactone + H2O <=> 3-Chloro-2-methylmaleylacetate (R09220, EC 3.1.1.45). Catalysed by carboxymethylenebutenolidase: C2R22_03425, C2R22_22075.
* 2-Chloro-5-methyl-cis-dienelactone => 2-Chloro-5-methylmaleylacetate. 2-Chloro-5-methyl-cis-dienelactone + H2O <=> 2-Chloro-5-methylmaleylacetate (R09222, EC 3.1.1.45). Catalysed by carboxymethylenebutenolidase: C2R22_03425, C2R22_22075.

Name of this pathway: Toluene degradation - Salinigranum rubrum
KEGG pathway srub00623
Class: Metabolism > Xenobiotics biodegradation and metabolism
